A KEGG organism pathway
Organism: Martelella mediterranea (Prokaryotes > Bacteria > Alphaproteobacteria > Martelella)
The steps and any description are KEGG's general ones. This genome's genes are matched to them by orthology.

Reactions
  L-Tyrosine <=> 3-(4-Hydroxyphenyl)pyruvate. L-Tyrosine + 2-Oxoglutarate <=> 3-(4-Hydroxyphenyl)pyruvate + L-Glutamate (R00734, EC 2.6.1.1, 2.6.1.9). Catalysed by aspartate aminotransferase: Mame_01720, Mame_01805, Mame_03421; histidinol-phosphate aminotransferase: hisC2 (Mame_02218), hisC (Mame_03525).
  Prephenate => 3-(4-Hydroxyphenyl)pyruvate. Prephenate + NAD+ <=> 3-(4-Hydroxyphenyl)pyruvate + CO2 + NADH + H+ (R01728, EC 1.3.1.12). Catalysed by cyclohexadieny/prephenate dehydrogenase: tyrC (Mame_02217).

This pathway is Novobiocin biosynthesis - Martelella mediterranea.
KEGG pathway mmed00401
Class: Metabolism > Biosynthesis of other secondary metabolites
